A KEGG organism pathway
Organism: Pectobacterium brasiliense (Prokaryotes > Bacteria > Enterobacteria > Pectobacterium)
Derived from the reference map by orthology, which does not show that the pathway is active here.

Reaction sequence 1
1) Acetyl-CoA + Oxaloacetate <=> Citrate. Citrate + CoA <=> Acetyl-CoA + H2O + Oxaloacetate (R00351, EC 2.3.3.1). Catalysed by citrate synthase: B5S52_01630, B5S52_15370.
2) Citrate <=> Isocitrate. Citrate <=> cis-Aconitate + H2O (R01325, EC 4.2.1.3). Catalysed by aconitate hydratase 2 / 2-methylisocitrate dehydratase: B5S52_03725; aconitate hydratase A / 2-methylisocitrate dehydratase: B5S52_09920. Then: Isocitrate <=> cis-Aconitate + H2O (R01900, EC 4.2.1.3). Catalysed by aconitate hydratase 2 / 2-methylisocitrate dehydratase: B5S52_03725; aconitate hydratase A / 2-methylisocitrate dehydratase: B5S52_09920. Alternatively: Citrate <=> Isocitrate (R01324, EC 4.2.1.3). Catalysed by aconitate hydratase 2 / 2-methylisocitrate dehydratase: B5S52_03725; aconitate hydratase A / 2-methylisocitrate dehydratase: B5S52_09920.
3) Isocitrate => 2-Oxoglutarate. Isocitrate + NADP+ <=> Oxalosuccinate + NADPH + H+ (R01899, EC 1.1.1.42). Catalysed by isocitrate dehydrogenase: B5S52_12315. Then: Oxalosuccinate <=> 2-Oxoglutarate + CO2 (R00268, EC 1.1.1.42). Catalysed by isocitrate dehydrogenase: B5S52_12315. Alternatively: Isocitrate + NADP+ <=> 2-Oxoglutarate + CO2 + NADPH + H+ (R00267, EC 1.1.1.42). Catalysed by isocitrate dehydrogenase: B5S52_12315.
4) 2-Oxoglutarate + Enzyme N6-(lipoyl)lysine => [Dihydrolipoyllysine-residue succinyltransferase] S-succinyldihydrolipoyllysine. 2-Oxoglutarate + Thiamin diphosphate <=> 3-Carboxy-1-hydroxypropyl-ThPP + CO2 (R00621, EC 1.2.4.2). Catalysed by 2-oxoglutarate dehydrogenase E1 component: B5S52_15345. Then: 3-Carboxy-1-hydroxypropyl-ThPP + Enzyme N6-(lipoyl)lysine <=> [Dihydrolipoyllysine-residue succinyltransferase] S-succinyldihydrolipoyllysine + Thiamin diphosphate (R03316, EC 1.2.4.2). Catalysed by 2-oxoglutarate dehydrogenase E1 component: B5S52_15345. Alternatively: 2-Oxoglutarate + Enzyme N6-(lipoyl)lysine <=> [Dihydrolipoyllysine-residue succinyltransferase] S-succinyldihydrolipoyllysine + CO2 (R01700, EC 1.2.4.2). Catalysed by 2-oxoglutarate dehydrogenase E1 component: B5S52_15345.
5) [Dihydrolipoyllysine-residue succinyltransferase] S-succinyldihydrolipoyllysine <=> Succinyl-CoA + Enzyme N6-(dihydrolipoyl)lysine. Succinyl-CoA + Enzyme N6-(dihydrolipoyl)lysine <=> CoA + [Dihydrolipoyllysine-residue succinyltransferase] S-succinyldihydrolipoyllysine (R02570, EC 2.3.1.61). Catalysed by 2-oxoglutarate dehydrogenase E2 component (dihydrolipoamide succinyltransferase): B5S52_15340.
6) Enzyme N6-(dihydrolipoyl)lysine <=> Enzyme N6-(lipoyl)lysine. Enzyme N6-(dihydrolipoyl)lysine + NAD+ <=> Enzyme N6-(lipoyl)lysine + NADH + H+ (R07618, EC 1.8.1.4). Catalysed by dihydrolipoyl dehydrogenase: B5S52_03675.
7) Succinyl-CoA <=> Succinate. ATP + Succinate + CoA <=> ADP + Orthophosphate + Succinyl-CoA (R00405, EC 6.2.1.5). Catalysed by succinyl-CoA synthetase alpha subunit: B5S52_15330; succinyl-CoA synthetase beta subunit: B5S52_15335.
8) Succinate <=> Fumarate. Quinone + Succinate <=> Hydroquinone + Fumarate (R02164, EC 1.3.5.1). Catalysed by succinate dehydrogenase flavoprotein subunit: B5S52_15355; succinate dehydrogenase iron-sulfur subunit: sdhB (B5S52_15350); succinate dehydrogenase cytochrome b subunit: B5S52_15365; succinate dehydrogenase membrane anchor subunit: B5S52_15360; succinate dehydrogenase flavoprotein subunit: B5S52_02720; succinate dehydrogenase iron-sulfur subunit: B5S52_02715; succinate dehydrogenase subunit C: B5S52_02710; succinate dehydrogenase subunit D: B5S52_02705.
9) Fumarate <=> (S)-Malate. (S)-Malate <=> Fumarate + H2O (R01082, EC 4.2.1.2). Catalysed by fumarate hydratase, class I: B5S52_17630; fumarate hydratase, class II: B5S52_11445.
10) (S)-Malate => Oxaloacetate. (S)-Malate + NAD+ <=> Oxaloacetate + NADH + H+ (R00342, EC 1.1.1.37). Catalysed by malate dehydrogenase: B5S52_18815. Alternatively: (S)-Malate + Quinone <=> Oxaloacetate + Hydroquinone (R00361, EC 1.1.5.4). Catalysed by malate dehydrogenase (quinone): B5S52_07340.

Reaction sequence 2
1) Pyruvate + Thiamin diphosphate => 2-(alpha-Hydroxyethyl)thiamine diphosphate. Pyruvate + Thiamin diphosphate <=> 2-(alpha-Hydroxyethyl)thiamine diphosphate + CO2 (R00014, EC 1.2.4.1). Catalysed by pyruvate dehydrogenase E1 component: B5S52_03665.
2) 2-(alpha-Hydroxyethyl)thiamine diphosphate + Enzyme N6-(lipoyl)lysine <=> [Dihydrolipoyllysine-residue acetyltransferase] S-acetyldihydrolipoyllysine + Thiamin diphosphate (R03270, EC 1.2.4.1). Catalysed by pyruvate dehydrogenase E1 component: B5S52_03665.
3) [Dihydrolipoyllysine-residue acetyltransferase] S-acetyldihydrolipoyllysine <=> Acetyl-CoA + Enzyme N6-(dihydrolipoyl)lysine. Acetyl-CoA + Enzyme N6-(dihydrolipoyl)lysine <=> CoA + [Dihydrolipoyllysine-residue acetyltransferase] S-acetyldihydrolipoyllysine (R02569, EC 2.3.1.12). Catalysed by pyruvate dehydrogenase E2 component (dihydrolipoyllysine-residue acetyltransferase): aceF (B5S52_03670).
Alternative to steps 1-3: Pyruvate => Acetyl-CoA. Pyruvate + CoA + NAD+ <=> Acetyl-CoA + CO2 + NADH + H+ (R00209, EC 1.2.1.104). Catalysed by pyruvate dehydrogenase E1 component: B5S52_03665; dihydrolipoyl dehydrogenase: B5S52_03675; pyruvate dehydrogenase E2 component (dihydrolipoyllysine-residue acetyltransferase): aceF. Alternatively: 2 Reduced ferredoxin + Acetyl-CoA + CO2 + 2 H+ <=> 2 Oxidized ferredoxin + Pyruvate + CoA (R01196, EC 1.2.7.1). Catalysed by pyruvate-ferredoxin/flavodoxin oxidoreductase: B5S52_18035. Alternatively: Pyruvate + CoA + Oxidized flavodoxin <=> Acetyl-CoA + CO2 + Reduced flavodoxin (R10866, EC 1.2.8.1). Catalysed by pyruvate-ferredoxin/flavodoxin oxidoreductase: B5S52_18035.
4) Enzyme N6-(dihydrolipoyl)lysine <=> Enzyme N6-(lipoyl)lysine. Reaction R07618 (B5S52_03675), as in step 6 of reaction sequence 1.

Further reactions
Oxaloacetate => Phosphoenolpyruvate. ATP + Oxaloacetate <=> ADP + Phosphoenolpyruvate + CO2 (R00341, EC 4.1.1.49). Catalysed by phosphoenolpyruvate carboxykinase (ATP): B5S52_01715.

The pathway described above: Citrate cycle (TCA cycle) - Pectobacterium brasiliense
KEGG pathway pbra00020
Class: Metabolism > Carbohydrate metabolism

Modules complete in this genome
Citrate cycle, first carbon oxidation, oxaloacetate => 2-oxoglutarate (M00010)
Citrate cycle, second carbon oxidation, 2-oxoglutarate => oxaloacetate (M00011)
Gluconeogenesis, oxaloacetate => fructose-6P (M00003)
Citrate cycle (TCA cycle, Krebs cycle) (M00009)
Pyruvate oxidation, pyruvate => acetyl-CoA (M00307)
